MapMan bin: Protein biosynthesis > ribosome biogenesis > small ribosomal subunit (SSU) > SSU proteome > component RPS11
Species: Medicago truncatula
Database: MapMan bin assignment (PLAZA 5.0)
Identifier: 17.1.3.1.12
Parent bin: Protein biosynthesis > ribosome biogenesis > small ribosomal subunit (SSU) > SSU proteome

Genes assigned to this bin (3):
- Medtr4g116410
- Medtr1g017780
- Medtr8g076830
